A KEGG organism pathway
Organism: Microbulbifer thermotolerans (Prokaryotes > Bacteria > other Gammaproteobacteria > Microbulbifer)
Genes are placed on KEGG's reference pathway by orthology. The organism may not use every step.

Genes:
* A3224_11175: beta-hexosaminidase [K12373; EC 3.2.1.52]
* A3224_13260: alpha-L-fucosidase [K15923; EC 3.2.1.51]

The pathway described above: Other glycan degradation - Microbulbifer thermotolerans
KEGG pathway mthd00511
Class: Metabolism > Glycan biosynthesis and metabolism
